Organism: Pustulibacterium marinum. Proteins placed by automatic annotation (unreviewed entries).

Sub-pathway: S-adenosyl-L-methionine from L-methionine
Step 1 of 1: methionine adenosyltransferase (EC 2.5.1.6). Genes: metK (SAMN05216480_105136, A0A1I7GP15)
  L-methionine + ATP + H2O = S-adenosyl-L-methionine + phosphate + diphosphate [RHEA:21080]

Pathway: S-adenosyl-L-methionine biosynthesis (amino-acid biosynthesis) in Pustulibacterium marinum.
